Polypeptide chain elongation in Sphingomonas guangdongensis

Class: Protein biosynthesis. Proteins placed by automatic annotation (unreviewed entries).

Other members. Genes: efp (SAMN06297144_2928, A0A285R128)
